One subsystem of EMBL GEMs Marinobacter salarius R9SW1, a genome-scale metabolic model of Marinobacter salarius R9SW1: 93 reactions and 24 genes.
The model file names no subsystems; reactions are grouped by the subsystem or pathway that their identifiers have in BiGG, VMH, KEGG or MetaCyc, so a group may be only a fragment of its pathway.

reaction | equation | compartment | EC | gene rule | PMID
3-oxoacyl-[acyl-carrier-protein] reductase (n-C4:0) | Acetoacetyl-ACP + H+ + NADPH ⇌ (3R)-3-Hydroxyacyl-[acyl-carrier protein] + NADP+ | cytosol | 1.1.1.100 | WP_036210092.1 or WP_041333768.1 or WP_041336842.1 or WP_052479556.1 | -
3-hydroxyacyl-[acyl-carrier-protein] dehydratase (n-C4:0) | (3R)-3-Hydroxyacyl-[acyl-carrier protein] → But-2-enoyl-[acyl-carrier protein] + H2O | cytosol | 4.2.1.58 | - | -
Enoyl-[acyl-carrier-protein] reductase (NADH) (n-C4:0) | But-2-enoyl-[acyl-carrier protein] + H+ + NADH → Butyryl-ACP (n-C4:0ACP) + NAD+ | cytosol | 2.3.1.- | WP_041335603.1 | -
3-oxoacyl-[acyl-carrier-protein] synthase (n-C6:0) | Butyryl-ACP (n-C4:0ACP) + H+ + Malonyl-[acyl-carrier protein] → 3-Oxohexanoyl-[acyl-carrier protein] + Acyl carrier protein + CO2 | cytosol | 2.3.1.86 | MARSALSMR5_RS09905 | -
3-oxoacyl-[acyl-carrier-protein] reductase (n-C6:0) | 3-Oxohexanoyl-[acyl-carrier protein] + H+ + NADPH ⇌ (R)-3-Hydroxyhexanoyl-[acyl-carrier protein] + NADP+ | cytosol | 2.3.1.86 | WP_036210092.1 or WP_041333768.1 or WP_041336842.1 or WP_052479556.1 | -
3-hydroxyacyl-[acyl-carrier-protein] dehydratase (n-C6:0) | (R)-3-Hydroxyhexanoyl-[acyl-carrier protein] → H2O + Trans-Hex-2-enoyl-[acyl-carrier protein] | cytosol | 4.2.1.59 | - | -
Enoyl-[acyl-carrier-protein] reductase (NADH) (n-C6:0) | H+ + NADH + Trans-Hex-2-enoyl-[acyl-carrier protein] → Hexanoyl-ACP (n-C6:0ACP) + NAD+ | cytosol | 2.3.1.- | WP_041335603.1 | -
3-oxoacyl-[acyl-carrier-protein] synthase (n-C8:0) | H+ + Hexanoyl-ACP (n-C6:0ACP) + Malonyl-[acyl-carrier protein] → 3-Oxooctanoyl-[acyl-carrier protein] + Acyl carrier protein + CO2 | cytosol | 2.3.1.86 | MARSALSMR5_RS09905 | -
3-oxoacyl-[acyl-carrier-protein] reductase (n-C8:0) | 3-Oxooctanoyl-[acyl-carrier protein] + H+ + NADPH ⇌ (R)-3-Hydroxyoctanoyl-[acyl-carrier protein] + NADP+ | cytosol | 2.3.1.86 | WP_036210092.1 or WP_041333768.1 or WP_041336842.1 or WP_052479556.1 | -
3-hydroxyacyl-[acyl-carrier-protein] dehydratase (n-C8:0) | (R)-3-Hydroxyoctanoyl-[acyl-carrier protein] → H2O + Trans-Oct-2-enoyl-[acyl-carrier protein] | cytosol | 4.2.1.59 | - | -
Enoyl-[acyl-carrier-protein] reductase (NADH) (n-C8:0) | H+ + NADH + Trans-Oct-2-enoyl-[acyl-carrier protein] → NAD+ + Octanoyl-ACP (n-C8:0ACP) | cytosol | 2.3.1.- | WP_041335603.1 | -
3-oxoacyl-[acyl-carrier-protein] synthase (n-C10:0) | H+ + Malonyl-[acyl-carrier protein] + Octanoyl-ACP (n-C8:0ACP) → 3-Oxodecanoyl-[acyl-carrier protein] + Acyl carrier protein + CO2 | cytosol | 2.3.1.86 | MARSALSMR5_RS09905 | -
3-oxoacyl-[acyl-carrier-protein] reductase (n-C10:0) | 3-Oxodecanoyl-[acyl-carrier protein] + H+ + NADPH ⇌ (R)-3-Hydroxydecanoyl-[acyl-carrier protein] + NADP+ | cytosol | 2.3.1.86 | WP_036210092.1 or WP_041333768.1 or WP_041336842.1 or WP_052479556.1 | -
3-hydroxyacyl-[acyl-carrier-protein] dehydratase (n-C10:0) | (R)-3-Hydroxydecanoyl-[acyl-carrier protein] → H2O + Trans-Dec-2-enoyl-[acyl-carrier protein] | cytosol | 4.2.1.59 | - | -
Enoyl-[acyl-carrier-protein] reductase (NADH) (n-C10:0) | H+ + NADH + Trans-Dec-2-enoyl-[acyl-carrier protein] → Decanoyl-ACP (n-C10:0ACP) + NAD+ | cytosol | 2.3.1.- | WP_041335603.1 | -
3-oxoacyl-[acyl-carrier-protein] synthase (n-C12:0) | Decanoyl-ACP (n-C10:0ACP) + H+ + Malonyl-[acyl-carrier protein] → 3-Oxododecanoyl-[acyl-carrier protein] + Acyl carrier protein + CO2 | cytosol | 2.3.1.86 | MARSALSMR5_RS09905 | -
3-oxoacyl-[acyl-carrier-protein] reductase (n-C12:0) | 3-Oxododecanoyl-[acyl-carrier protein] + H+ + NADPH ⇌ (R)-3-Hydroxydodecanoyl-[acyl-carrier protein] + NADP+ | cytosol | 2.3.1.86 | WP_036210092.1 or WP_041333768.1 or WP_041336842.1 or WP_052479556.1 | -
3-hydroxyacyl-[acyl-carrier-protein] dehydratase (n-C12:0) | (R)-3-Hydroxydodecanoyl-[acyl-carrier protein] → H2O + Trans-Dodec-2-enoyl-[acyl-carrier protein] | cytosol | 4.2.1.59 | - | -
Enoyl-[acyl-carrier-protein] reductase (NADH) (n-C12:0) | H+ + NADH + Trans-Dodec-2-enoyl-[acyl-carrier protein] → Dodecanoyl-ACP (n-C12:0ACP) + NAD+ | cytosol | 2.3.1.- | WP_041335603.1 | -
3-oxoacyl-[acyl-carrier-protein] synthase (n-C14:0) | Dodecanoyl-ACP (n-C12:0ACP) + H+ + Malonyl-[acyl-carrier protein] → 3-Oxotetradecanoyl-[acyl-carrier protein] + Acyl carrier protein + CO2 | cytosol | 2.3.1.86 | MARSALSMR5_RS09905 | -
3-oxoacyl-[acyl-carrier-protein] reductase (n-C14:0) | 3-Oxotetradecanoyl-[acyl-carrier protein] + H+ + NADPH ⇌ (R)-3-Hydroxytetradecanoyl-[acyl-carrier protein] + NADP+ | cytosol | 2.3.1.86 | WP_036210092.1 or WP_041333768.1 or WP_041336842.1 or WP_052479556.1 | -
3-hydroxyacyl-[acyl-carrier-protein] dehydratase (n-C14:0) | (R)-3-Hydroxytetradecanoyl-[acyl-carrier protein] → H2O + Trans-Tetradec-2-enoyl-[acyl-carrier protein] | cytosol | 4.2.1.59 | - | -
Enoyl-[acyl-carrier-protein] reductase (NADH) (n-C14:0) | H+ + NADH + Trans-Tetradec-2-enoyl-[acyl-carrier protein] → Myristoyl-ACP (n-C14:0ACP) + NAD+ | cytosol | 2.3.1.- | WP_041335603.1 | -
3-oxoacyl-[acyl-carrier-protein] synthase (n-C16:0) | H+ + Malonyl-[acyl-carrier protein] + Myristoyl-ACP (n-C14:0ACP) → 3-Oxohexadecanoyl-[acyl-carrier protein] + Acyl carrier protein + CO2 | cytosol | 2.3.1.86 | MARSALSMR5_RS09905 | -
3-oxoacyl-[acyl-carrier-protein] reductase (n-C16:0) | 3-Oxohexadecanoyl-[acyl-carrier protein] + H+ + NADPH ⇌ R-3-hydroxypalmitoyl-[acyl-carrier protein] + NADP+ | cytosol | 2.3.1.86 | WP_036210092.1 or WP_041333768.1 or WP_041336842.1 or WP_052479556.1 | -
3-hydroxyacyl-[acyl-carrier-protein] dehydratase (n-C16:0) | R-3-hydroxypalmitoyl-[acyl-carrier protein] → H2O + Trans-Hexadec-2-enoyl-[acyl-carrier protein] | cytosol | 4.2.1.59 | - | -
Enoyl-[acyl-carrier-protein] reductase (NADH) (n-C16:0) | H+ + NADH + Trans-Hexadec-2-enoyl-[acyl-carrier protein] → NAD+ + Palmitoyl-ACP (n-C16:0ACP) | cytosol | 1.3.1.9 | WP_041335603.1 | -
3-oxoacyl-[acyl-carrier-protein] synthase (n-C18:0) | H+ + Malonyl-[acyl-carrier protein] + Palmitoyl-ACP (n-C16:0ACP) → 3-Oxooctadecanoyl-[acyl-carrier protein] + Acyl carrier protein + CO2 | cytosol | 2.3.1.41 | MARSALSMR5_RS09905 | -
3-oxoacyl-[acyl-carrier-protein] reductase (n-C18:0) | 3-Oxooctadecanoyl-[acyl-carrier protein] + H+ + NADPH ⇌ (R)-3-Hydroxyoctadecanoyl-[acyl-carrier protein] + NADP+ | cytosol | 1.1.1.100 | WP_036210092.1 or WP_041333768.1 or WP_041336842.1 or WP_052479556.1 | -
3-hydroxyacyl-[acyl-carrier-protein] dehydratase (n-C18:0) | (R)-3-Hydroxyoctadecanoyl-[acyl-carrier protein] → H2O + Trans-octadec-2-enoyl-[acyl-carrier protein] | cytosol | 4.2.1.61 | - | -
Enoyl-[acyl-carrier-protein] reductase (NADH) (n-C18:0) | H+ + NADH + Trans-octadec-2-enoyl-[acyl-carrier protein] → NAD+ + Octadecanoyl-ACP (n-C18:0ACP) | cytosol | 1.3.1.9 | WP_041335603.1 | -
Acyl-[acyl-carrier-protein] synthetase  (n-C16:0) | Acyl carrier protein + ATP + Hexadecanoate (n-C16:0) → AMP + Palmitoyl-ACP (n-C16:0ACP) + Diphosphate | cytosol | 6.2.1.20 | - | -
Fatty-acyl-ACP hydrolase | H2O + Palmitoyl-ACP (n-C16:0ACP) → Acyl carrier protein + H+ + Hexadecanoate (n-C16:0) | cytosol | 3.1.2.14 | WP_041336550.1 | -
Acyl-[acyl-carrier-protein] synthetase  (n-C18:1) | Acyl carrier protein + ATP + Octadecenoate (n-C18:1) → AMP + Cis-octadec-11-enoyl-[acyl-carrier protein] (n-C18:1) + Diphosphate | cytosol | - | - | -
Acyl-[acyl-carrier-protein] synthetase  (n-C18:0) | Acyl carrier protein + ATP + Octadecanoate (n-C18:0) → AMP + Octadecanoyl-ACP (n-C18:0ACP) + Diphosphate | cytosol | 6.2.1.20 | - | -
Acyl-[acyl-carrier-protein] synthetase  (n-C12:0) | Acyl carrier protein + ATP + Dodecanoate (n-C12:0) → AMP + Dodecanoyl-ACP (n-C12:0ACP) + Diphosphate | cytosol | 6.2.1. | - | -
Fatty-acyl-ACP hydrolase | Dodecanoyl-ACP (n-C12:0ACP) + H2O → Acyl carrier protein + Dodecanoate (n-C12:0) + H+ | cytosol | 3.1.2.21 | WP_041336550.1 | -
Fatty-acyl-ACP hydrolase | H2O + Myristoyl-ACP (n-C14:0ACP) → Acyl carrier protein + H+ + Tetradecanoate (n-C14:0) | cytosol | 3.1.2.14 | WP_041336550.1 | -
Fatty-acyl-ACP hydrolase | Decanoyl-ACP (n-C10:0ACP) + H2O → Acyl carrier protein + Decanoate (n-C10:0) + H+ | cytosol | 3.1.2.21 | WP_041336550.1 | -
Trans-2-decenoyl-ACP isomerase | Trans-Dec-2-enoyl-[acyl-carrier protein] ⇌ Cis-dec-3-enoyl-[acyl-carrier protein] (n-C10:1) | cytosol | - | - | -
3-oxoacyl-[acyl-carrier-protein] synthase (n-C12:1) | Cis-dec-3-enoyl-[acyl-carrier protein] (n-C10:1) + H+ + Malonyl-[acyl-carrier protein] → 3-oxo-cis-dodec-5-enoyl-[acyl-carrier protein] + Acyl carrier protein + CO2 | cytosol | 2.3.1.41 | MARSALSMR5_RS09905 | -
3-oxoacyl-[acyl-carrier-protein] reductase (n-C12:1) | 3-oxo-cis-dodec-5-enoyl-[acyl-carrier protein] + H+ + NADPH → (R)-3-hydroxy-cis-dodec-5-enoyl-[acyl-carrier protein] + NADP+ | cytosol | 1.1.1.100 | WP_036210092.1 or WP_041333768.1 or WP_041336842.1 or WP_052479556.1 | -
3-hydroxyacyl-[acyl-carrier-protein] dehydratase (n-C12:1) | (R)-3-hydroxy-cis-dodec-5-enoyl-[acyl-carrier protein] → H2O + Trans-3-cis-5-dodecenoyl-[acyl-carrier protein] | cytosol | 4.2.1.61 | - | -
Enoyl-[acyl-carrier-protein] reductase (NADH) (n-C12:1) | H+ + NADH + Trans-3-cis-5-dodecenoyl-[acyl-carrier protein] → Cis-dodec-5-enoyl-[acyl-carrier protein] (n-C12:1) + NAD+ | cytosol | 1.3.1.9 | WP_041335603.1 | -
3-oxoacyl-[acyl-carrier-protein] synthase (n-C14:1) | Cis-dodec-5-enoyl-[acyl-carrier protein] (n-C12:1) + H+ + Malonyl-[acyl-carrier protein] → 3-oxo-cis-myristol-7-eoyl-[acyl-carrier protein] + Acyl carrier protein + CO2 | cytosol | 2.3.1.41 | MARSALSMR5_RS09905 | -
3-oxoacyl-[acyl-carrier-protein] reductase (n-C14:1) | 3-oxo-cis-myristol-7-eoyl-[acyl-carrier protein] + H+ + NADPH → (R)-3-hydroxy-cis-myristol-7-eoyl-[acyl-carrier protein] + NADP+ | cytosol | 1.1.1.100 | WP_036210092.1 or WP_041333768.1 or WP_041336842.1 or WP_052479556.1 | -
3-hydroxyacyl-[acyl-carrier-protein] dehydratase (n-C14:1) | (R)-3-hydroxy-cis-myristol-7-eoyl-[acyl-carrier protein] → H2O + Trans-3-cis-7-myristoleoyl-[acyl-carrier protein] | cytosol | 4.2.1.61 | - | -
Enoyl-[acyl-carrier-protein] reductase (NADH) (n-C14:1) | H+ + NADH + Trans-3-cis-7-myristoleoyl-[acyl-carrier protein] → NAD+ + Cis-tetradec-7-enoyl-[acyl-carrier protein] (n-C14:1) | cytosol | 1.3.1.9 | WP_041335603.1 | -
3-oxoacyl-[acyl-carrier-protein] synthase (n-C16:1) | H+ + Malonyl-[acyl-carrier protein] + Cis-tetradec-7-enoyl-[acyl-carrier protein] (n-C14:1) → 3-oxo-cis-palm-9-eoyl-[acyl-carrier protein] + Acyl carrier protein + CO2 | cytosol | 2.3.1.41 | MARSALSMR5_RS09905 | -
3-oxoacyl-[acyl-carrier-protein] reductase (n-C16:1) | 3-oxo-cis-palm-9-eoyl-[acyl-carrier protein] + H+ + NADPH → (R)-3-hydroxy-cis-palm-9-eoyl-[acyl-carrier protein] + NADP+ | cytosol | 1.1.1.100 | WP_036210092.1 or WP_041333768.1 or WP_041336842.1 or WP_052479556.1 | -
3-hydroxyacyl-[acyl-carrier-protein] dehydratase (n-C16:1) | (R)-3-hydroxy-cis-palm-9-eoyl-[acyl-carrier protein] → H2O + Trans-3-cis-9-palmitoleoyl-[acyl-carrier protein] | cytosol | 4.2.1.61 | - | -
Enoyl-[acyl-carrier-protein] reductase (NADH) (n-C16:1) | H+ + NADH + Trans-3-cis-9-palmitoleoyl-[acyl-carrier protein] → Cis-hexadec-9-enoyl-[acyl-carrier protein] (n-C16:1) + NAD+ | cytosol | 1.3.1.9 | WP_041335603.1 | -
3-oxoacyl-[acyl-carrier-protein] synthase (n-C18:1) | H+ + Cis-hexadec-9-enoyl-[acyl-carrier protein] (n-C16:1) + Malonyl-[acyl-carrier protein] → 3-oxo-cis-vacc-11-enoyl-[acyl-carrier protein] + Acyl carrier protein + CO2 | cytosol | 2.3.1.179 | MARSALSMR5_RS09905 | -
3-oxoacyl-[acyl-carrier-protein] reductase (n-C18:1) | 3-oxo-cis-vacc-11-enoyl-[acyl-carrier protein] + H+ + NADPH → (R)-3-hydroxy-cis-vacc-11-enoyl-[acyl-carrier protein] + NADP+ | cytosol | 1.1.1.100 | WP_036210092.1 or WP_041333768.1 or WP_041336842.1 or WP_052479556.1 | -
3-hydroxyacyl-[acyl-carrier-protein] dehydratase (n-C18:1) | (R)-3-hydroxy-cis-vacc-11-enoyl-[acyl-carrier protein] → H2O + Trans-3-cis-11-vacceoyl-[acyl-carrier protein] | cytosol | 4.2.1.61 | - | -
Enoyl-[acyl-carrier-protein] reductase (NADH) (n-C18:1) | H+ + NADH + Trans-3-cis-11-vacceoyl-[acyl-carrier protein] → NAD+ + Cis-octadec-11-enoyl-[acyl-carrier protein] (n-C18:1) | cytosol | 1.3.1.9 | WP_041335603.1 | -
Fatty-acyl-ACP hydrolase | H2O + Cis-hexadec-9-enoyl-[acyl-carrier protein] (n-C16:1) → Acyl carrier protein + H+ + Hexadecenoate (n-C16:1) | cytosol | 3.1.2.14 | WP_041336550.1 | -
Fatty-acyl-ACP hydrolase | H2O + Cis-tetradec-7-enoyl-[acyl-carrier protein] (n-C14:1) → Acyl carrier protein + H+ + Tetradecenoate (n-C14:1) | cytosol | 3.1.2.14 | WP_041336550.1 | -
D-alanine-D-alanine ligase (reversible) | 2 D-Alanine + ATP ⇌ ADP + D-Alanyl-D-alanine + H+ + Phosphate | cytosol | 6.3.2.4 | - | -
UDP-N-acetylmuramoyl-L-alanyl-D-glutamyl-meso-2,6-diaminopimeloyl-D-alanyl-D-alanine synthetase | D-Alanyl-D-alanine + ATP + UDP-N-acetylmuramoyl-L-alanyl-D-gamma-glutamyl-meso-2,6-diaminopimelate → ADP + H+ + Phosphate + UDP-N-acetylmuramoyl-L-alanyl-D-glutamyl-meso-2,6-diaminopimeloyl-D-alanyl-D-alanine | cytosol | 6.3.2.10 | - | -
Phospho-N-acetylmuramoyl-pentapeptide-transferase (meso-2,6-diaminopimelate) | Undecaprenyl phosphate + UDP-N-acetylmuramoyl-L-alanyl-D-glutamyl-meso-2,6-diaminopimeloyl-D-alanyl-D-alanine → Undecaprenyl-diphospho-N-acetylmuramoyl-L-alanyl-D-glutamyl-meso-2,6-diaminopimeloyl-D-alanyl-D-alanine + UMP | cytosol | 2.7.8.13 | - | -
UDP-N-acetylglucosamine-N-acetylmuramyl-(pentapeptide)pyrophosphoryl-undecaprenol N-acetylglucosamine transferase | UDP-N-acetyl-D-glucosamine + Undecaprenyl-diphospho-N-acetylmuramoyl-L-alanyl-D-glutamyl-meso-2,6-diaminopimeloyl-D-alanyl-D-alanine → H+ + Undecaprenyl-diphospho-N-acetylmuramoyl-(N-acetylglucosamine)-L-ala-D-glu-meso-2,6-diaminopimeloyl-D-ala-D-ala + UDP | cytosol | 2.4.1.227 | - | -
Fatty-acid-CoA ligase (decanoate transport via vectoral Co-A coupling) | ATP [cytosol] + CoA [cytosol] + Decanoate (n-C10:0) [periplasm] + H+ [periplasm] → AMP [cytosol] + Decanoyl-CoA (n-C10:0CoA) [cytosol] + H+ [cytosol] + Diphosphate [cytosol] | several | - | WP_041334713.1 or WP_041334929.1 or WP_041335705.1 or WP_041336262.1 | -
Fatty-acid-CoA ligase (dodecanoate transport via vectoral Co-A coupling) | ATP [cytosol] + CoA [cytosol] + Dodecanoate (n-C12:0) [periplasm] + H+ [periplasm] → AMP [cytosol] + Dodecanoyl-CoA (n-C12:0CoA) [cytosol] + H+ [cytosol] + Diphosphate [cytosol] | several | - | WP_041334713.1 or WP_041334929.1 or WP_041335705.1 or WP_041336262.1 | -
Fatty-acid-CoA ligase (tetradecanoate transport via vectoral Co-A coupling) | ATP [cytosol] + CoA [cytosol] + H+ [periplasm] + Tetradecanoate (n-C14:0) [periplasm] → AMP [cytosol] + H+ [cytosol] + Diphosphate [cytosol] + Tetradecanoyl-CoA (n-C14:0CoA) [cytosol] | several | - | WP_041334713.1 or WP_041334929.1 or WP_041335705.1 or WP_041336262.1 | -
Fatty-acid-CoA thioesterase (tetradecanoate) | H2O + Tetradecanoyl-CoA (n-C14:0CoA) → CoA + H+ + Tetradecanoate (n-C14:0) | cytosol | 3.1.2.2 | WP_041336403.1 | -
Fatty-acid-CoA ligase (tetradecenoate transport via vectoral Co-A coupling) | ATP [cytosol] + CoA [cytosol] + H+ [periplasm] + Tetradecenoate (n-C14:1) [periplasm] → AMP [cytosol] + H+ [cytosol] + Diphosphate [cytosol] + Tetradecenoyl-CoA (n-C14:1CoA) [cytosol] | several | - | WP_041334713.1 or WP_041334929.1 or WP_041335705.1 or WP_041336262.1 | -
Fatty-acid-CoA ligase (hexadecanoate transport via vectoral Co-A coupling) | ATP [cytosol] + CoA [cytosol] + H+ [periplasm] + Hexadecanoate (n-C16:0) [periplasm] → AMP [cytosol] + H+ [cytosol] + Palmitoyl-CoA (n-C16:0CoA) [cytosol] + Diphosphate [cytosol] | several | - | WP_041334713.1 or WP_041334929.1 or WP_041335705.1 or WP_041336262.1 | -
Fatty-acid-CoA thioesterase (hexadecanoate) | H2O + Palmitoyl-CoA (n-C16:0CoA) → CoA + H+ + Hexadecanoate (n-C16:0) | cytosol | 3.1.2.22 | WP_041336403.1 | -
Fatty-acid-CoA ligase (hexadecenoate transport via vectoral Co-A coupling) | ATP [cytosol] + CoA [cytosol] + H+ [periplasm] + Hexadecenoate (n-C16:1) [periplasm] → AMP [cytosol] + H+ [cytosol] + Hexadecenoyl-CoA (n-C16:1CoA) [cytosol] + Diphosphate [cytosol] | several | - | WP_041334713.1 or WP_041334929.1 or WP_041335705.1 or WP_041336262.1 | -
Fatty-acid-CoA thioesterase (hexadecenoate) | H2O + Hexadecenoyl-CoA (n-C16:1CoA) → CoA + H+ + Hexadecenoate (n-C16:1) | cytosol | - | WP_041336403.1 | -
Fatty-acid-CoA ligase (octadecanoate transport via vectoral Co-A coupling) | ATP [cytosol] + CoA [cytosol] + H+ [periplasm] + Octadecanoate (n-C18:0) [periplasm] → AMP [cytosol] + H+ [cytosol] + Diphosphate [cytosol] + Stearoyl-CoA (n-C18:0CoA) [cytosol] | several | - | WP_041334713.1 or WP_041334929.1 or WP_041335705.1 or WP_041336262.1 | -
Fatty-acid-CoA thioesterase (octadecanoate) | H2O + Stearoyl-CoA (n-C18:0CoA) → CoA + H+ + Octadecanoate (n-C18:0) | cytosol | 3.1.2.2 | - | -
Fatty-acid-CoA ligase (octadecenoate transport via vectoral Co-A coupling) | ATP [cytosol] + CoA [cytosol] + H+ [periplasm] + Octadecenoate (n-C18:1) [periplasm] → AMP [cytosol] + H+ [cytosol] + Octadecenoyl-CoA (n-C18:1CoA) [cytosol] + Diphosphate [cytosol] | several | - | WP_041334713.1 or WP_041334929.1 or WP_041335705.1 or WP_041336262.1 | -
Fatty-acid-CoA ligase (hexanoate transport via vectoral Co-A coupling) | ATP [cytosol] + CoA [cytosol] + H+ [periplasm] + Hexanoate (n-C6:0) [periplasm] → AMP [cytosol] + H+ [cytosol] + Hexanoyl-CoA (n-C6:0CoA) [cytosol] + Diphosphate [cytosol] | several | - | WP_041334713.1 or WP_041334929.1 or WP_041335705.1 or WP_041336262.1 | -
Fatty-acid-CoA ligase (octanoate transport via vectoral Co-A coupling) | ATP [cytosol] + CoA [cytosol] + H+ [periplasm] + Octanoate (n-C8:0) [periplasm] → AMP [cytosol] + H+ [cytosol] + Octanoyl-CoA (n-C8:0CoA) [cytosol] + Diphosphate [cytosol] | several | - | WP_041334713.1 or WP_041334929.1 or WP_041335705.1 or WP_041336262.1 | -
Glucosamine-1-phosphate N-acetyltransferase | Acetyl-CoA + D-Glucosamine 1-phosphate → N-Acetyl-D-glucosamine 1-phosphate + CoA + H+ | cytosol | 2.3.1.157 | - | -
UDP-N-acetylglucosamine diphosphorylase | N-Acetyl-D-glucosamine 1-phosphate + H+ + UTP → Diphosphate + UDP-N-acetyl-D-glucosamine | cytosol | 2.7.7.23 | - | -
UDP-N-acetylglucosamine 1-carboxyvinyltransferase | Phosphoenolpyruvate + UDP-N-acetyl-D-glucosamine → Phosphate + UDP-N-acetyl-3-O-(1-carboxyvinyl)-D-glucosamine | cytosol | 2.5.1.7 | - | -
UDP-N-acetylenolpyruvoylglucosamine reductase | H+ + NADPH + UDP-N-acetyl-3-O-(1-carboxyvinyl)-D-glucosamine → NADP+ + UDP-N-acetylmuramate | cytosol | 1.3.1.98 | - | -
UDP-N-acetylmuramoyl-L-alanine synthetase | L-Alanine + ATP + UDP-N-acetylmuramate → ADP + H+ + Phosphate + UDP-N-acetylmuramoyl-L-alanine | cytosol | 6.3.2.8 | - | -
UDP-N-acetylmuramoyl-L-alanyl-D-glutamate synthetase | ATP + D-Glutamate + UDP-N-acetylmuramoyl-L-alanine → ADP + H+ + Phosphate + UDP-N-acetylmuramoyl-L-alanyl-D-glutamate | cytosol | 6.3.2.9 | WP_041335950.1 | -
UDP-N-acetylmuramoyl-L-alanyl-D-glutamyl-meso-2,6-diaminopimelate synthetase | Meso-2,6-Diaminoheptanedioate + ATP + UDP-N-acetylmuramoyl-L-alanyl-D-glutamate → ADP + H+ + Phosphate + UDP-N-acetylmuramoyl-L-alanyl-D-gamma-glutamyl-meso-2,6-diaminopimelate | cytosol | 6.3.2.13 | WP_041335947.1 | -
UTP-glucose-1-phosphate uridylyltransferase (irreversible) | D-Glucose 1-phosphate + H+ + UTP → Diphosphate + UDPglucose | cytosol | 2.7.7.9 | WP_041334853.1 | -
UDPglucose 6-dehydrogenase | H2O + 2 NAD+ + UDPglucose → 3 H+ + 2 NADH + UDP-D-glucuronate | cytosol | 1.1.1.22 | MARSALSMR5_RS18945 | -
Glutamine-fructose-6-phosphate transaminase | D-Fructose 6-phosphate + L-Glutamine → D-Glucosamine 6-phosphate + L-Glutamate | cytosol | 2.6.1.16 | WP_041332695.1 | -
Phosphoglucosamine mutase | D-Glucosamine 1-phosphate ⇌ D-Glucosamine 6-phosphate | cytosol | 5.4.2.10 | - | -
Glutamate racemase | D-Glutamate ⇌ L-Glutamate | cytosol | 5.1.1.3 | WP_041335078.1 | -
Myo-inositol 1-phosphatase | H2O + 1D-myo-Inositol 1-phosphate → Myo-Inositol + Phosphate | cytosol | 3.1.3.25 | MARSALSMR5_RS03255 or WP_041336525.1 | -
DTDP-4-dehydrorhamnose reductase | DTDP-4-dehydro-6-deoxy-L-mannose + H+ + NADPH → DTDP-L-rhamnose + NADP+ | cytosol | 1.1.1.133 | WP_041333454.1 | -
Undecaprenyl-diphosphatase | H2O + Undecaprenyl diphosphate → H+ + Phosphate + Undecaprenyl phosphate | cytosol | - | WP_041335067.1 | -
GDP-mannose phyrophosphatase | GDP-D-mannose + H2O → GMP + 2 H+ + D-Mannose 1-phosphate | cytosol | 3.6.1.21 | - | -
Mannose-1-phosphate guanylyltransferase (GDP) | GDP + H+ + D-Mannose 1-phosphate → GDP-D-mannose + Phosphate | cytosol | 2.7.7.22 | WP_041332534.1 or WP_041335125.1 | -

Genes: WP_036210092.1, WP_041333768.1, WP_041336842.1, WP_052479556.1, MARSALSMR5_RS09905, WP_041335603.1, WP_041336550.1, WP_041336403.1, WP_041334713.1, WP_041334929.1, WP_041335705.1, WP_041336262.1, WP_041334853.1, WP_041332695.1, WP_041335078.1, WP_041332534.1, WP_041335125.1, MARSALSMR5_RS03255, WP_041336525.1, WP_041333454.1, WP_041335947.1, WP_041335950.1, WP_041335067.1, MARSALSMR5_RS18945

Subsystem: Cell Envelope Biosynthesis